MapMan bin: Cell cycle organisation > cytokinesis > endoplasmic reticulum (ER) reorganisation > ER tubulae formation factor (RHD3/RL)
Species: Helianthus annuus
Database: MapMan bin assignment (PLAZA 5.0)
Identifier: 13.4.5.2
Parent bin: Cell cycle organisation > cytokinesis > endoplasmic reticulum (ER) reorganisation

Genes assigned to this bin (7):
HanXRQChr02g0037781, HanXRQChr02g0031681, HanXRQChr02g0037751, HanXRQChr09g0276461, HanXRQChr05g0140151, HanXRQChr04g0110621, HanXRQChr10g0279951
